Organism: Brassica oleracea
Source: MapMan bin assignment (PLAZA 5.0)

Methylase (3):
BolC7t46170H, BolC7t40630H, BolC1t00958H

Methylase (3):
BolC2t11770H, BolC5t34700H, BolC7t44488H

TDRD3-TOP3B reader complex (1):
BolC9t58477H

MapMan bin: Chromatin organisation > post-translational histone modification > histone arginine methylation
Identifier: 12.3.4
Parent bin: Chromatin organisation > post-translational histone modification
Child terms with annotated genes: Chromatin organisation > post-translational histone modification > histone arginine methylation > histone methylase (PRMT1) (3); Chromatin organisation > post-translational histone modification > histone arginine methylation > histone methylase (PRMT4) (3); Chromatin organisation > post-translational histone modification > histone arginine methylation > TDRD3-TOP3B methyl-arginine reader complex (1)
